Cell-cell junction organization

Organism: Sus scrofa
Source: Reactome R-SSC-421270; GO: cell-cell junction organization (GO:0045216)

Inferred computationally, by protein orthology, from the curated human pathway; names of forms and residue numbers follow that pathway's proteins.

PMID: 16537104, 18365233, 16487793, 1616050, 19081036, 17964922, 17854762

Parent pathway: Cell junction organization
Sub-pathways:
- Adherens junctions interactions
- Tight junction interactions
- SDK interactions

Participating genes (sub-pathways included) (167): 6881, A0A286ZS34, A0A5G2QPJ4, A0A8W4FCQ5, ADAM19, ADAM33, ADRM1, AFDN, AMOT, ANGPTL4, ARHGAP32, BANP, BIRC2, CADM2, CADM3, CANX, CBLL1, CDC42, CDH10, CDH11, CDH12, CDH13, CDH15, CDH17, CDH18, CDH2, CDH24, CDH3, CDH4, CDH5, CDH6, CDH7, CDH8, CDH9, CIEA, CSNK2A1, CSNK2A2, CTBP1, CTBP2, CTNNA1, CTNNB1, CTNND1, DAD1, DDOST, DNM2, DNTTIP1, DOCK1, DRIPL, EED, ELMO1, EPS15, EZH2, F11R, FARP2, FURIN, FYN, GANAB, H2AB2, H2AC14, H2AC18, H2AC20, H2AC6, H2AC8, H2AJ, H2AX, H2AZ2, H2BC11, H2BC12, H2BC21, H2BC26, H2BC5, H2BC8, H3-3A, H3C14, H3C4, H4C11, HACE1, HDAC1, HDAC2, HOXC8, I3L5Z1, IL6, IL6R, IL6ST, ILF3, JAK1, JAK2, JUP, KDM1A, KMT5A, LOC100155267, LY6G5B, MDM2, MOGS, MTBP, NECTIN1, NECTIN2, NECTIN3, NECTIN4, NFKB1, OSTC, PARD3, PARD6A, PARD6B, PARD6G, PCSK6, PCSK7, PIP5K1C, POMT1, POMT2, PRKCI, PRKCSH, PSMA3, PSMA6, PSMA7, PSMB1, PSMB2, PSMB3, PSMB7, PSMC1, PSMC2, PSMC3, PSMC4, PSMC6, PSMD1, PSMD11, PSMD12, PSMD13, PSMD14, PSMD2, PSMD3, PSMD6, PSMD7, PSMD8, PVR, Q1HDU1, RAC1, RACK1, RBBP7, RELA, RNF19B, RPN1, RPN2, RPS27A, SDK1, SEC11A, SMARCA4, SPCS1, SPCS2, SPCS3, SRC, STAT3, STT3A, SUZ12, TIAM1, TLE1, TMEM258, TRAF7, TWIST1, TYK2, UBA52, UBC, VAV2, VCL, XIAP, ZEB1, ZMYM2